FAD biosynthesis in Pontibacillus yanchengensis Y32

Class: Cofactor biosynthesis. Proteins placed by automatic annotation (unreviewed entries).

Sub-pathway: FAD from FMN
Step 1 of 1: FAD synthase (EC 2.7.7.2); riboflavin kinase (EC 2.7.1.26). Genes: N782_19220 (A0A0A2TDW7)
  FMN + ATP + H(+) = FAD + diphosphate [RHEA:17237]
  riboflavin + ATP = FMN + ADP + H(+) [RHEA:14357]
